3,4-dihydroxybenzoate biosynthesis in Gillisella taibaishanensis

Class: Aromatic compound metabolism. Proteins placed by automatic annotation (unreviewed entries).

Sub-pathway: 3,4-dihydroxybenzoate from 3-dehydroquinate
Step 2 of 2: 3-dehydroshikimate dehydratase (EC 4.2.1.118). Genes: BJF91_13690 (A0A1Q9A7W3)
  3-dehydroshikimate = 3,4-dihydroxybenzoate + H2O [RHEA:24848]
